Homologous recombination - Nodularia sphaerocarpa
KEGG pathway nsph03440
Organism: Nodularia sphaerocarpa (Prokaryotes > Bacteria > Cyanobacteriota > Nodularia)
Genes are placed on KEGG's reference pathway by orthology. The organism may not use every step.
Class: Genetic Information Processing > Replication and repair

Homologous recombination (HR) is essential for the accurate repair of DNA double-strand breaks (DSBs), potentially lethal lesions. HR takes place in the late S-G2 phase of the cell cycle and involves the generation of a single-stranded region of DNA, followed by strand invasion, formation of a Holliday junction, DNA synthesis using the intact strand as a template, branch migration and resolution. It is investigated that RecA/Rad51 family proteins play a central role. The breast cancer susceptibility protein Brca2 and the RecQ helicase BLM (Bloom syndrome mutated) are tumor suppressors that maintain genome integrity, at least in part, through HR.

Genes:
- recJ_1 (BDGGKGIB_01739): Single-stranded-DNA-specific exonuclease RecJ [K07462; EC 3.1.-.-]
- recJ_2 (BDGGKGIB_03713): Single-stranded-DNA-specific exonuclease RecJ [K07462; EC 3.1.-.-]
- ssb (BDGGKGIB_00341): Single-stranded DNA-binding protein [K03111]
- recF_1 (BDGGKGIB_00554): DNA replication and repair protein RecF [K03629]
- recO (BDGGKGIB_02663): DNA repair protein RecO [K03584]
- recR (BDGGKGIB_04106): Recombination protein RecR [K06187]
- recA (BDGGKGIB_00063): Protein RecA [K03553]
- polA (BDGGKGIB_02196): DNA polymerase I [K02335; EC 2.7.7.7]
- ruvA (BDGGKGIB_00073): Holliday junction ATP-dependent DNA helicase RuvA [K03550]
- ruvB (BDGGKGIB_01072): Holliday junction ATP-dependent DNA helicase RuvB [K03551; EC 5.6.2.4]
- ruvC (BDGGKGIB_00940): Crossover junction endodeoxyribonuclease RuvC [K01159; EC 3.1.21.10]
- recG (BDGGKGIB_02960): ATP-dependent DNA helicase RecG [K03655; EC 5.6.2.4]
- dnaE (BDGGKGIB_02492): DNA polymerase III subunit alpha [K02337; EC 2.7.7.7]
- dnaE1 (BDGGKGIB_03593): DNA polymerase III subunit alpha [K02337; EC 2.7.7.7]
- dnaN (BDGGKGIB_00016): Beta sliding clamp [K02338; EC 2.7.7.7]
- dnaX_2 (BDGGKGIB_04517): DNA polymerase III subunit gamma/tau [K02343; EC 2.7.7.7]
- yqeN (BDGGKGIB_01522): putative protein YqeN [K02340; EC 2.7.7.7]
- dnaX_1 (BDGGKGIB_03625): DNA polymerase III subunit tau [K02341; EC 2.7.7.7]
- priA (BDGGKGIB_03586): Primosomal protein N' [K04066; EC 5.6.2.4]
